One subsystem of EMBL GEMs Actinoalloteichus cyanogriseus NRRL B 2194, a genome-scale metabolic model of Actinoalloteichus cyanogriseus NRRL B 2194: 4 reactions and 1 gene.
The model file names no subsystems; reactions are grouped by the subsystem or pathway that their identifiers have in BiGG, VMH, KEGG or MetaCyc, so a group may be only a fragment of its pathway.

reaction | equation | compartment | EC | gene rule | PMID
Galactose 1 phosphate uridylyltransferase | Alpha-D-Galactose 1-phosphate + H+ + UTP ⇌ Diphosphate + UDPgalactose | cytosol | 2.7.7.64 | - | -
Raffinose galactohydrolase | H2O + Raffinose → D-Galactose + Sucrose | cytosol | 3.2.1.22 | WP_030105971.1 | -
Beta-glucuronidase (tryptophanyl) | H2O + Tryptophanyl-beta-D-glucuronide → D-Glucuronate + H+ + L-Tryptophan | cytosol | - | - | -
Glucuronosyltransferase (tryptophanyl) | L-Tryptophan + UDP-D-glucuronate ⇌ UDP + Tryptophanyl-beta-D-glucuronide | cytosol | - | - | -

Subsystem: Galactose metabolism